A KEGG organism pathway
Organism: Cryptococcus deuterogattii (Eukaryotes > Fungi > Basidiomycetes > Tremellomycetes)
Genes are placed on KEGG's reference pathway by orthology. The organism may not use every step.

## Genes
CNBG_0492: 26S proteasome regulatory subunit N3 [K03033]
CNBG_0235: 26S proteasome non-ATPase regulatory subunit 9 [K06693]
CNBG_0654: 26S proteasome regulatory subunit N5 [K03035]
CNBG_5095: 26S proteasome regulatory subunit N6 [K03036]
CNBG_3754: 26S proteasome regulatory subunit N7 [K03037]
CNBG_0508: 26S proteasome regulatory subunit N8 [K03038]
CNBG_5458: 26S proteasome regulatory subunit N9 [K03039]
CNBG_0342: 26S proteasome non-ATPase regulatory subunit 14 [K03030]
CNBG_0124: 26S proteasome regulatory subunit N12 [K03031]
CNBG_5056: 26S proteasome complex subunit DSS1 [K10881]
CNBG_9130: 26S proteasome regulatory subunit N10 [K03029]
CNBG_1073: 26S proteasome regulatory subunit N1 [K03028]
CNBG_4881: 26S proteasome regulatory subunit N2 [K03032]
CNBG_4105: uncharacterized protein [K06691]
CNBG_10063: uncharacterized protein [K03061]
CNBG_5380: 26S protease regulatory subunit 4 [K03062]
CNBG_0989: 26S protease regulatory subunit 8 [K03066]
CNBG_5831: 26S protease regulatory subunit 10B [K03064]
CNBG_4860: 26S protease regulatory subunit 6A-B [K03065]
CNBG_5562: 26S protease regulatory subunit 6B [K03063]
CNBG_1587: proteasome activator subunit 4 [K06699]
CNBG_5469: 20S proteasome subunit alpha 1 [K02730; EC 3.4.25.1]
CNBG_5527: 20S proteasome subunit alpha 2 [K02726; EC 3.4.25.1]
CNBG_1752: 20S proteasome subunit alpha 3 [K02728; EC 3.4.25.1]
CNBG_0615: 20S proteasome subunit alpha 4 [K02731; EC 3.4.25.1]
CNBG_4386: proteasome subunit alpha type-5 [K02729; EC 3.4.25.1]
CNBG_5407: 20S proteasome subunit alpha 6 [K02725; EC 3.4.25.1]
CNBG_5695: 20S proteasome subunit alpha 7 [K02727; EC 3.4.25.1]
CNBG_1534: 20S proteasome subunit beta 1 [K02738; EC 3.4.25.1]
CNBG_3388: 20S proteasome subunit beta 2 [K02739; EC 3.4.25.1]
CNBG_1520: 20S proteasome subunit beta 3 [K02735; EC 3.4.25.1]
CNBG_3535: 20S proteasome subunit beta 4 [K02734; EC 3.4.25.1]
CNBG_1774: proteasome subunit beta type-5 [K02737; EC 3.4.25.1]
CNBG_1678: 20S proteasome subunit beta 6 [K02732; EC 3.4.25.1]
CNBG_2990: 20S proteasome subunit beta 7 [K02736; EC 3.4.25.1]
CNBG_0880: proteasome maturation protein [K11599]

The pathway described above: Proteasome - Cryptococcus deuterogattii
KEGG pathway cdeu03050
Class: Genetic Information Processing > Folding, sorting and degradation
